Organism: Gossypium hirsutum
Source: MapMan bin assignment (PLAZA 5.0)

Typical 2-Cys (2):
Gohir.A04G061100, Gohir.D04G095100

Atypical 2-Cys (2):
Gohir.A08G246600, Gohir.D08G267800

1-Cys (2):
Gohir.A10G176000, Gohir.D10G182600

Type-2 (10):
Gohir.A01G209900, Gohir.A05G024700, Gohir.A05G132000, Gohir.A08G241900, Gohir.A10G124400, Gohir.D01G198800, Gohir.D05G026200, Gohir.D05G131900, Gohir.D08G262700, Gohir.D10G141900

MapMan bin: Redox homeostasis > thiol-based redox regulation > peroxiredoxin activities
Identifier: 10.4.2
Parent bin: Redox homeostasis > thiol-based redox regulation
Child terms with annotated genes: Redox homeostasis > thiol-based redox regulation > peroxiredoxin activities > typical 2-Cys peroxiredoxin (2-CysPrx) (2); Redox homeostasis > thiol-based redox regulation > peroxiredoxin activities > atypical 2-Cys peroxiredoxin (PrxQ) (2); Redox homeostasis > thiol-based redox regulation > peroxiredoxin activities > 1-Cys peroxiredoxin (1-CysPrx) (2); Redox homeostasis > thiol-based redox regulation > peroxiredoxin activities > type-2 peroxiredoxin (PrxII) (10)
